Glycerol degradation via glycerol kinase pathway in Terrabacter aerolatus

Class: Polyol metabolism. Proteins placed by automatic annotation (unreviewed entries).

Sub-pathway: sn-glycerol 3-phosphate from glycerol
Step 1 of 1: glycerol kinase (EC 2.7.1.30). Genes: glpK (TAE01_13080, A0A512CZ66)
  glycerol + ATP = sn-glycerol 3-phosphate + ADP + H(+) [RHEA:21644]
